Alanine, aspartate and glutamate metabolism - Scheffersomyces stipitis
KEGG pathway pic00250
Organism: Scheffersomyces stipitis (Eukaryotes > Fungi > Ascomycetes > Pichiomycetes)
The steps and any description are KEGG's general ones. This genome's genes are matched to them by orthology.
Class: Metabolism > Amino acid metabolism

[GABA (gamma-Aminobutyrate) shunt (module M00027, complete in this genome)]
Step 1: L-Glutamate => 4-Aminobutanoate. L-Glutamate <=> 4-Aminobutanoate + CO2 (R00261, EC 4.1.1.15). Catalysed by glutamate decarboxylase: DCE1 (PICST_40180), GAD2 (PICST_55334).
Step 2: 4-Aminobutanoate <=> Succinate semialdehyde. 4-Aminobutanoate + 2-Oxoglutarate <=> Succinate semialdehyde + L-Glutamate (R01648, EC 2.6.1.19). Catalysed by 4-aminobutyrate aminotransferase / (S)-3-amino-2-methylpropionate transaminase: UGA1.2 (PICST_46781), UGA1.1 (PICST_54153).
Step 3: Succinate semialdehyde => Succinate. Succinate semialdehyde + NAD+ + H2O <=> Succinate + NADH + H+ (R00713, EC 1.2.1.16). Catalysed by succinate-semialdehyde dehydrogenase / glutarate-semialdehyde dehydrogenase: UGA2 (PICST_40468). Alternatively: Succinate semialdehyde + NADP+ + H2O <=> Succinate + NADPH + H+ (R00714, EC 1.2.1.16, 1.2.1.79). Catalysed by succinate-semialdehyde dehydrogenase / glutarate-semialdehyde dehydrogenase: UGA2.

[Further reactions]
  L-Glutamate <=> Ammonia + 2-Oxoglutarate. L-Glutamate + NAD+ + H2O <=> 2-Oxoglutarate + Ammonia + NADH + H+ (R00243, EC 1.4.1.2). Catalysed by glutamate dehydrogenase: GDH2 (PICST_78004).
  L-Glutamine + 2-Oxoglutarate => L-Glutamate. 2 L-Glutamate + NAD+ <=> L-Glutamine + 2-Oxoglutarate + NADH + H+ (R00093, EC 1.4.1.14). Catalysed by glutamate synthase (NADH): GLT1 (PICST_87428).
  L-Glutamate <=> Ammonia + 2-Oxoglutarate. L-Glutamate + NADP+ + H2O <=> 2-Oxoglutarate + Ammonia + NADPH + H+ (R00248, EC 1.4.1.4). Catalysed by glutamate dehydrogenase (NADP+): GDH3 (PICST_82969).
  L-Glutamate => L-Glutamine. ATP + L-Glutamate + Ammonia <=> ADP + Orthophosphate + L-Glutamine (R00253, EC 6.3.1.2). Catalysed by glutamine synthetase: GLN1 (PICST_68474).
  L-Glutamine => Ammonia + L-Glutamate. L-Glutamine + H2O <=> L-Glutamate + Ammonia (R00256, EC 6.3.5.5). Catalysed by carbamoyl-phosphate synthase large subunit: CPA2 (PICST_50410); carbamoyl-phosphate synthase small subunit: CPA1 (PICST_28533); carbamoyl-phosphate synthase / aspartate carbamoyltransferase: URA2 (PICST_90563).
  L-Glutamine => Carbamoyl phosphate. 2 ATP + L-Glutamine + HCO3- + H2O <=> 2 ADP + Orthophosphate + L-Glutamate + Carbamoyl phosphate (R00575, EC 6.3.5.5). Catalysed by carbamoyl-phosphate synthase large subunit: CPA2; carbamoyl-phosphate synthase small subunit: CPA1; carbamoyl-phosphate synthase / aspartate carbamoyltransferase: URA2.
  2-Oxoglutaramate => 2-Oxoglutarate. 2-Oxoglutaramate + H2O <=> 2-Oxoglutarate + Ammonia (R00269, EC 3.5.1.3). Catalysed by omega-amidase: PICST_82428.
  L-Glutamine => D-Glucosamine 6-phosphate. L-Glutamine + D-Fructose 6-phosphate <=> L-Glutamate + D-Glucosamine 6-phosphate (R00768, EC 2.6.1.16). Catalysed by glutamine---fructose-6-phosphate transaminase (isomerizing): GFA1 (PICST_67692).
  L-Glutamine => 5-Phosphoribosylamine. 5-Phosphoribosylamine + Diphosphate + L-Glutamate <=> L-Glutamine + 5-Phospho-alpha-D-ribose 1-diphosphate + H2O (R01072, EC 2.4.2.14). Catalysed by amidophosphoribosyltransferase: ADE4 (PICST_78788).
  (S)-1-Pyrroline-5-carboxylate <=> L-Glutamate. (S)-1-Pyrroline-5-carboxylate + NAD+ + 2 H2O <=> L-Glutamate + NADH + H+ (R00707, EC 1.2.1.88). Catalysed by 1-pyrroline-5-carboxylate dehydrogenase: PUT2 (PICST_55391).
  (S)-1-Pyrroline-5-carboxylate <=> L-Glutamate. (S)-1-Pyrroline-5-carboxylate + NADP+ + 2 H2O <=> L-Glutamate + NADPH + H+ (R00708, EC 1.2.1.88). Catalysed by 1-pyrroline-5-carboxylate dehydrogenase: PUT2.
  L-Alanine <=> Pyruvate. L-Alanine + 2-Oxoglutarate <=> Pyruvate + L-Glutamate (R00258, EC 2.6.1.2). Catalysed by alanine transaminase: ALA2 (PICST_70108).
  L-Alanine => Pyruvate. L-Alanine + Glyoxylate <=> Pyruvate + Glycine (R00369, EC 2.6.1.44). Catalysed by alanine-glyoxylate transaminase / serine-glyoxylate transaminase / serine-pyruvate transaminase: PICST_44075.
  2-Oxosuccinamate => Oxaloacetate. 2-Oxosuccinamate + H2O <=> Oxaloacetate + Ammonia (R00348, EC 3.5.1.3). Catalysed by omega-amidase: PICST_82428.
  L-Aspartate <=> Oxaloacetate. L-Aspartate + 2-Oxoglutarate <=> Oxaloacetate + L-Glutamate (R00355, EC 2.6.1.1). Catalysed by aspartate aminotransferase, cytoplasmic: AAT22 (PICST_51039), AAT2 (PICST_66059); aspartate aminotransferase, mitochondrial: AAT1 (PICST_80440).
  L-Asparagine => L-Aspartate. L-Asparagine + H2O <=> L-Aspartate + Ammonia (R00485, EC 3.5.1.1). Catalysed by L-asparaginase: PICST_39982.
  L-Aspartate <=> L-Asparagine. ATP + L-Aspartate + L-Glutamine + H2O <=> AMP + Diphosphate + L-Asparagine + L-Glutamate (R00578, EC 6.3.5.4). Catalysed by asparagine synthase (glutamine-hydrolysing): ASN1 (PICST_83540).
  L-Aspartate => N6-(1,2-Dicarboxyethyl)-AMP. GTP + IMP + L-Aspartate <=> GDP + Orthophosphate + N6-(1,2-Dicarboxyethyl)-AMP (R01135, EC 6.3.4.4). Catalysed by adenylosuccinate synthase: PICST_85387.
  N6-(1,2-Dicarboxyethyl)-AMP => Fumarate. N6-(1,2-Dicarboxyethyl)-AMP <=> Fumarate + AMP (R01083, EC 4.3.2.2). Catalysed by adenylosuccinate lyase: ADE13 (PICST_84718).
  L-Aspartate => N-Carbamoyl-L-aspartate. Carbamoyl phosphate + L-Aspartate <=> Orthophosphate + N-Carbamoyl-L-aspartate (R01397, EC 2.1.3.2). Catalysed by carbamoyl-phosphate synthase / aspartate carbamoyltransferase: URA2.
  L-Aspartate => N-(L-Arginino)succinate. ATP + L-Citrulline + L-Aspartate <=> AMP + Diphosphate + N-(L-Arginino)succinate (R01954, EC 6.3.4.5). Catalysed by argininosuccinate synthase: ARG1 (PICST_34492).
  N-(L-Arginino)succinate => Fumarate. N-(L-Arginino)succinate <=> Fumarate + L-Arginine (R01086, EC 4.3.2.1). Catalysed by argininosuccinate lyase: ARG4 (PICST_62615).

[Compounds on the reference map, across all species]
Ammonia; Pyruvate; L-Glutamate; 2-Oxoglutarate; Oxaloacetate; L-Alanine; Succinate; L-Aspartate; L-Glutamine; Fumarate; L-Asparagine; Citrate; Carbamoyl phosphate; Succinate semialdehyde; 4-Aminobutanoate; D-Glucosamine 6-phosphate; D-Aspartate; N-Carbamoyl-L-aspartate; 2-Oxoglutaramate; N-Acetyl-L-aspartate; 2-Oxosuccinamate; 5-Phosphoribosylamine; N-(L-Arginino)succinate; N6-(1,2-Dicarboxyethyl)-AMP; (S)-1-Pyrroline-5-carboxylate; N-Acetylaspartylglutamate; beta-Citryl-L-glutamate; N-Acetylaspartylglutamylglutamate

[Modules complete in this genome]
  GABA (gamma-Aminobutyrate) shunt (M00027)

[Related pathways]
  Glycolysis / Gluconeogenesis; Citrate cycle (TCA cycle); Arginine biosynthesis; Purine metabolism; Pyrimidine metabolism; Glycine, serine and threonine metabolism; Monobactam biosynthesis; Lysine biosynthesis; Arginine and proline metabolism; Histidine metabolism; beta-Alanine metabolism; Cyanoamino acid metabolism; D-Amino acid metabolism; Glutathione metabolism; Amino sugar and nucleotide sugar metabolism; Pyruvate metabolism; Glyoxylate and dicarboxylate metabolism; Butanoate metabolism; C5-Branched dibasic acid metabolism; Nicotinate and nicotinamide metabolism; Pantothenate and CoA biosynthesis; Porphyrin metabolism; Nitrogen metabolism
